Bacterial secretion system - Candidatus Hydrogenisulfobacillus filiaventi
KEGG pathway hfv03070
Organism: Candidatus Hydrogenisulfobacillus filiaventi (Prokaryotes > Bacteria > Clostridia > Hydrogenisulfobacillus)
Derived from the reference map by orthology, which does not show that the pathway is active here.
Class: Environmental Information Processing > Membrane transport

Genes:
- R50_2468: Preprotein translocase subunit SecE (TC 3.A.5.1.1) [K03073]
- secG (R50_2217): preprotein translocase subunit [K03075]
- secY (R50_2431): preprotein translocase subunit [K03076]
- R50_0918: protein of unknown function [K03210]
- R50_2786: membrane protein of unknown function [K03217]
- secA (R50_0650): translocase binding subunit (ATPase) [K03070; EC 7.4.2.8]
- ftsY (R50_1588): signal recognition particle (docking protein) [K03110]
- ffh (R50_1586): signal recognition particle-like (SRP) GTPase [K03106; EC 3.6.5.4]
- tatA (R50_0746): Sec-independent protein translocase protein TatA [K03116]
- tatA (R50_1063): Sec-independent protein translocase protein TatA [K03116]
- R50_2650: Twin-arginine translocation protein TatA [K03116]
- tatC (R50_0829): Sec-independent protein translocase protein TatC [K03118]
